A KEGG organism pathway
Organism: Primulina eburnea (Eukaryotes > Plants > Eudicots > African violet family)
Projected from a reference pathway through KEGG orthologs, so not all of it need apply to this organism.

Reactions
Phosphatidylcholine <=> Arachidonate. Phosphatidylcholine + H2O <=> 1-Acyl-sn-glycero-3-phosphocholine + Arachidonate (R01317, EC 3.1.1.4). Catalysed by secretory phospholipase A2: 140839691, 140842684; TAG lipase / steryl ester hydrolase / phospholipase A2 / LPA acyltransferase: 140802880, 140825331, 140832236.
Prostaglandin H2 <=> Prostaglandin E2 (R02265, EC 5.3.99.3). Catalysed by microsomal prostaglandin-E synthase 2: 140819769.
Prostaglandin E2 => Prostaglandin F2alpha. Prostaglandin F2alpha + NADP+ <=> Prostaglandin E2 + NADPH + H+ (R02581, EC 1.1.1.184, 1.1.1.189). Catalysed by carbonyl reductase 1: 140804988, 140819812, 140824574, 140831758, 140831759.
Leukotriene A4 => Leukotriene B4. Leukotriene A4 + H2O <=> Leukotriene B4 (R03057, EC 3.3.2.6). Catalysed by leukotriene-A4 hydrolase: 140823456, 140823463.
Leukotriene C4 => Leukotriene D4. Leukotriene C4 + H2O <=> Leukotriene D4 + L-Glutamate (R09875, EC 3.4.19.14). Catalysed by gamma-glutamyltranspeptidase / glutathione hydrolase / leukotriene-C4 hydrolase: 140803986, 140820959.

Name of this pathway: Arachidonic acid metabolism - Primulina eburnea
KEGG pathway pebu00590
Class: Metabolism > Lipid metabolism
